Organism: Nonomuraea maritima. Proteins placed by automatic annotation (unreviewed entries).

Sub-pathway: cob(II)yrinate a,c-diamide from precorrin-2 (aerobic route)
Step 9 of 10: hydrogenobyrinic acid a,c-diamide synthase (glutamine-hydrolyzing) (EC 6.3.5.9). Genes: cobB (SAMN05421874_102267, A0A1G8UTT6)
  hydrogenobyrinate + 2 L-glutamine + 2 ATP + 2 H2O = hydrogenobyrinate a,c-diamide + 2 L-glutamate + 2 ADP + 2 phosphate + 2 H(+) [RHEA:12544]

Sub-pathway: adenosylcobalamin from cob(II)yrinate a,c-diamide
Step 2 of 7: corrinoid adenosyltransferase (EC 2.5.1.17). Genes: SAMN05421874_105235 (A0A1G8ZDR1)
  2 cob(II)yrinate a,c diamide + reduced [electron-transfer flavoprotein] + 2 ATP = 2 adenosylcob(III)yrinate a,c-diamide + 2 triphosphate + oxidized [electron-transfer flavoprotein] + 3 H(+) [RHEA:11528]
  2 cob(II)alamin + reduced [electron-transfer flavoprotein] + 2 ATP = 2 adenosylcob(III)alamin + 2 triphosphate + oxidized [electron-transfer flavoprotein] + 3 H(+) [RHEA:28671]
Step 5 of 7: adenosylcobinamide-phosphate guanylyltransferase (EC 2.7.7.62); adenosylcobinamide kinase (EC 2.7.1.156). Genes: SAMN05421874_10126 (A0A1G8RRP7)
  adenosylcob(III)inamide phosphate + GTP + H(+) = adenosylcob(III)inamide-GDP + diphosphate [RHEA:22712]
  adenosylcob(III)inamide + ATP = adenosylcob(III)inamide phosphate + ADP + H(+) [RHEA:15769]
  adenosylcob(III)inamide + GTP = adenosylcob(III)inamide phosphate + GDP + H(+) [RHEA:15765]
Step 7 of 7: adenosylcobinamide-GDP ribazoletransferase (EC 2.7.8.26). Genes: cobS (SAMN05421874_10128, A0A1G8RRV5)
  alpha-ribazole 5'-phosphate + adenosylcob(III)inamide-GDP = adenosylcob(III)alamin 5'-phosphate + GMP + H(+) [RHEA:23560]
  alpha-ribazole + adenosylcob(III)inamide-GDP = adenosylcob(III)alamin + GMP + H(+) [RHEA:16049]

Not placed at a step:
Other members. Genes: cobD (SAMN05421874_102240, A0A1G8URV6), SAMN05421874_102271 (A0A1G8UU93), SAMN05421874_102274 (A0A1G8UUA4), SAMN05421874_102272 (A0A1G8UUJ6), SAMN05421874_102273 (A0A1G8UV27), SAMN05421874_102275 (A0A1G8UV68), SAMN05421874_13433 (A0A1G9PGA8), cobQ (SAMN05421874_13472, A0A1G9PJM3)

Pathway: adenosylcobalamin biosynthesis (cofactor biosynthesis) in Nonomuraea maritima.
